Organism: Eucalyptus grandis
Source: MapMan bin assignment (PLAZA 5.0)

Genes assigned to this bin (3):
- LOC104425031 (trifunctional UDP-glucose 4,6-dehydratase/UDP-4-keto-6-deoxy-D-glucose 3,5-epimerase/UDP-4-keto-L-rhamnose-reductase RHM1)
- LOC104448610 (trifunctional UDP-glucose 4,6-dehydratase/UDP-4-keto-6-deoxy-D-glucose 3,5-epimerase/UDP-4-keto-L-rhamnose-reductase RHM1)
- LOC104450065 (trifunctional UDP-glucose 4,6-dehydratase/UDP-4-keto-6-deoxy-D-glucose 3,5-epimerase/UDP-4-keto-L-rhamnose-reductase RHM1)

MapMan bin: Carbohydrate metabolism > nucleotide sugar biosynthesis > nucleotide rhamnose biosynthesis > UDP-L-rhamnose synthase (RHM)
Identifier: 3.13.6.1
Parent bin: Carbohydrate metabolism > nucleotide sugar biosynthesis > nucleotide rhamnose biosynthesis
